# Stk24
Organism: Rattus norvegicus (translated from human by orthology)
Modification: phosphorylation
Evidence: text mining, prediction, high-throughput screens or automatic expansion of pathway diagrams; not curated as such by hand; the effect may be indirect
Protein name: Serine/threonine-protein kinase 24

Proteins and sites reported downstream:
1. Stk24: Thr182 [RLIMS-P; PMID 21985334]